One subsystem of EMBL GEMs Bartonella alsatica IBS 382, a genome-scale metabolic model of Bartonella alsatica IBS 382: 15 reactions and 12 genes.
The model file names no subsystems; reactions are grouped by the subsystem or pathway that their identifiers have in BiGG, VMH, KEGG or MetaCyc, so a group may be only a fragment of its pathway.

1. 4-aminobutyrate transaminase, EC 2.6.1.19
   4-Aminobutanoate + 2-Oxoglutarate → L-Glutamate + Succinic semialdehyde  (cytosol)
   Genes: WP_005866340.1

2. N-acetylglutamate synthase, EC 2.3.1.1
   Acetyl-CoA + L-Glutamate → N-Acetyl-L-glutamate + CoA + H+  (cytosol)
   Genes: WP_005866171.1

3. Acetylglutamate kinase, EC 2.7.2.8
   N-Acetyl-L-glutamate + ATP → N-Acetyl-L-glutamyl 5-phosphate + ADP  (cytosol)
   Genes: WP_005866417.1

4. N-acetyl-g-glutamyl-phosphate reductase, EC 1.2.1.38
   N-Acetyl-L-glutamate 5-semialdehyde + NADP+ + Phosphate ⇌ N-Acetyl-L-glutamyl 5-phosphate + H+ + NADPH  (cytosol)
   Genes: WP_005865432.1

5. Acetylornithine transaminase, EC 2.6.1.11
   N2-Acetyl-L-ornithine + 2-Oxoglutarate ⇌ N-Acetyl-L-glutamate 5-semialdehyde + L-Glutamate  (cytosol)
   Genes: WP_005866340.1

6. Glutamate 5-kinase, EC 2.7.2.11
   ATP + L-Glutamate → ADP + L-Glutamate 5-phosphate  (cytosol)
   Genes: WP_005866253.1

7. Glutamate-5-semialdehyde dehydrogenase, EC 1.2.1.41
   L-Glutamate 5-phosphate + H+ + NADPH → L-Glutamate 5-semialdehyde + NADP+ + Phosphate  (cytosol)
   Genes: WP_005866251.1

8. L-glutamate 5-semialdehyde dehydratase (spontaneous)
   L-Glutamate 5-semialdehyde → 1-Pyrroline-5-carboxylate + H+ + H2O  (cytosol)
   Genes: none (spontaneous)

9. Pyrroline-5-carboxylate reductase, EC 1.5.1.2
   1-Pyrroline-5-carboxylate + 2 H+ + NADPH → NADP+ + L-Proline  (cytosol)

10. Succinate-semialdehyde dehydrogenase (NADP), EC 1.2.1.79
   H2O + NADP+ + Succinic semialdehyde → 2 H+ + NADPH + Succinate  (cytosol)
   Genes: WP_005865974.1

11. Acetylornithine deacetylase, EC 3.5.1.16
   N2-Acetyl-L-ornithine + H2O → Acetate + Ornithine  (cytosol)

12. Ornithine Decarboxylase, EC 4.1.1.17
   H+ + Ornithine → CO2 + Putrescine  (cytosol)
   Genes: WP_005864671.1

13. Ornithine transaminase, EC 2.6.1.13
   2-Oxoglutarate + Ornithine → L-Glutamate + L-Glutamate 5-semialdehyde  (cytosol)
   Genes: WP_005866340.1

14. Aminopeptidase (pro-gly)
   H2O + L-Prolinylglycine → Glycine + L-Proline  (cytosol)
   Genes: WP_005865758.1 or WP_005866165.1

15. Carbamoyl-phosphate synthase (glutamine-hydrolysing), EC 6.3.5.5
   2 ATP + L-Glutamine + H2O + Bicarbonate → 2 ADP + Carbamoyl phosphate + L-Glutamate + 2 H+ + Phosphate  (cytosol)
   Genes: WP_005864851.1 or WP_005864857.1 or (WP_005864851.1 and WP_005864857.1)

Subsystem: Arginine and proline metabolism